Organism: Cereibacter changlensis JA139. Proteins placed by automatic annotation (unreviewed entries).

Sub-pathway: glycine from L-serine
Step 1 of 1: glycine hydroxymethyltransferase (EC 2.1.2.1). Genes: glyA (C5F48_12880, A0A2T4JTU9)
  (6R)-5,10-methylene-5,6,7,8-tetrahydrofolate + glycine + H2O = (6S)-5,6,7,8-tetrahydrofolate + L-serine [RHEA:15481]

Pathway: glycine biosynthesis (amino-acid biosynthesis) in Cereibacter changlensis JA139.
